Organism: Clostridium perfringens ATCC 13124, genome GCF_000013285.1 (Clostridia); 6 of 6 orthologous groups of one pathway present.

- RnfA, Na+-translocating ferredoxin:NAD+ oxidoreductase RNF, RnfA subunit (COG4657; EC 7.2.1.2): CPF_RS06445 (WP_003448909.1, 191 aa)
- RnfB, Na+-translocating ferredoxin:NAD+ oxidoreductase RNF, RnfB subunit (COG2878; EC 7.2.1.2): CPF_RS06450 (WP_003470383.1, 273 aa)
- RnfC, Na+-translocating ferredoxin:NAD+ oxidoreductase  RNF, RnfC subunit (COG4656; EC 7.2.1.2): CPF_RS08075 (WP_011590830.1, 436 aa)
- RnfD, Na+-translocating ferredoxin:NAD+ oxidoreductase  RNF, RnfD subunit (COG4658; EC 7.2.1.2): CPF_RS08080 (WP_003478008.1, 326 aa)
- RnfE, Na+-translocating ferredoxin:NAD+ oxidoreductase  RNF, RnfE subunit (COG4660; EC 7.2.1.2): CPF_RS06440 (WP_003470400.1, 222 aa)
- RnfG, Na+-translocating ferredoxin:NAD+ oxidoreductase RNF, RnfG subunit (COG4659; EC 7.2.1.2): CPF_RS06435 (WP_011590665.1, 344 aa)

Pathway or system: Na+-translocating Fd:NADH oxidoreductase.
